# Flagellar assembly - Alcanivorax borkumensis
KEGG pathway abo02040
Organism: Alcanivorax borkumensis (Prokaryotes > Bacteria > other Gammaproteobacteria > Alcanivorax)
The steps and any description are KEGG's general ones. This genome's genes are matched to them by orthology.
Class: Cellular Processes > Cell motility

## Genes
- rpoD (ABO_2063): RNA polymerase sigma factor RpoD [K03086]
- rpoN (ABO_0552): RNA polymerase sigma-54 factor [K03092]
